# Chloroalkane and chloroalkene degradation - Vibrio mimicus
KEGG pathway vmi00625
Organism: Vibrio mimicus (Prokaryotes > Bacteria > other Gammaproteobacteria > Vibrio)
Genes are placed on KEGG's reference pathway by orthology. The organism may not use every step.
Class: Metabolism > Xenobiotics biodegradation and metabolism

Reactions:
trans-3-Chloro-2-propene-1-ol => trans-3-Chloroallyl aldehyde. trans-3-Chloro-2-propene-1-ol + NAD+ <=> trans-3-Chloroallyl aldehyde + NADH + H+ (R05233, EC 1.1.1.1). Catalysed by acetaldehyde dehydrogenase / alcohol dehydrogenase: AL543_19445; alcohol dehydrogenase: AL543_04075.
cis-3-Chloro-2-propene-1-ol => cis-3-Chloroallyl aldehyde. cis-3-Chloro-2-propene-1-ol + NAD+ <=> cis-3-Chloroallyl aldehyde + NADH + H+ (R05234, EC 1.1.1.1). Catalysed by acetaldehyde dehydrogenase / alcohol dehydrogenase: AL543_19445; alcohol dehydrogenase: AL543_04075.
